Organism: Sulfuriferula nivalis. Proteins placed by automatic annotation (unreviewed entries).

Sub-pathway: FAD from FMN
Step 1 of 1: FAD synthase (EC 2.7.7.2); riboflavin kinase (EC 2.7.1.26). Genes: ribF (SFSGTM_07750, A0A809SCR4)
  FMN + ATP + H(+) = FAD + diphosphate [RHEA:17237]
  riboflavin + ATP = FMN + ADP + H(+) [RHEA:14357]

Pathway: FAD biosynthesis (cofactor biosynthesis) in Sulfuriferula nivalis.
